A KEGG organism pathway
Organism: Camellia sinensis (tea plant) (Eukaryotes > Plants > Eudicots > Tea family)
The steps and any description are KEGG's general ones. This genome's genes are matched to them by orthology.

Genes:
  114273293: proteasome subunit alpha type-1-B-like [K02725; EC 3.4.25.1]
  114289743: proteasome subunit alpha type-1-B-like [K02725; EC 3.4.25.1]
  114290718: proteasome subunit alpha type-1-A-like [K02725; EC 3.4.25.1]
  114299084: proteasome subunit alpha type-1-B-like [K02725; EC 3.4.25.1]
  114272973: proteasome subunit alpha type-2-B-like [K02726; EC 3.4.25.1]
  114283118: LOW QUALITY PROTEIN: probable proteasome subunit alpha type-2 [K02726; EC 3.4.25.1]
  114291774: proteasome subunit alpha type-2-B [K02726; EC 3.4.25.1]
  114267201: proteasome subunit alpha type-3 [K02727; EC 3.4.25.1]
  114291850: proteasome subunit alpha type-3 [K02727; EC 3.4.25.1]
  114281940: proteasome subunit alpha type-4-like [K02728; EC 3.4.25.1]
  114284997: proteasome subunit alpha type-4-like [K02728; EC 3.4.25.1]
  114291312: proteasome subunit alpha type-4-like isoform X1 [K02728; EC 3.4.25.1]
  114291831: proteasome subunit alpha type-4-like [K02728; EC 3.4.25.1]
  114297162: proteasome subunit alpha type-4 [K02728; EC 3.4.25.1]
  114302864: proteasome subunit alpha type-4-like [K02728; EC 3.4.25.1]
  PAE2 (114320706): proteasome subunit alpha type-5 [K02729; EC 3.4.25.1]
  PAA2 (114319158): proteasome subunit alpha type-6 [K02730; EC 3.4.25.1]
  114277532: uncharacterized protein LOC114277532 [K02731; EC 3.4.25.1]
  114278024: proteasome subunit alpha type-7-like [K02731; EC 3.4.25.1]
  PAD2 (114285265): proteasome subunit alpha type-7 [K02731; EC 3.4.25.1]
  114301625: uncharacterized protein LOC114301625 [K02731; EC 3.4.25.1]
  114304441: proteasome subunit alpha type-4-like [K02731; EC 3.4.25.1]
  114309399: proteasome subunit alpha type-7-like [K02731; EC 3.4.25.1]
  114312302: uncharacterized protein LOC114312302 [K02731; EC 3.4.25.1]
  PBF1 (114297393): proteasome subunit beta type-1-like [K02732; EC 3.4.25.1]
  114301156: proteasome subunit beta type-1 isoform X1 [K02732; EC 3.4.25.1]
  114281731: proteasome subunit beta type-2-B [K02734; EC 3.4.25.1]
  114283546: proteasome subunit beta type-2-A-like [K02734; EC 3.4.25.1]
  114312624: proteasome subunit beta type-2-B-like [K02734; EC 3.4.25.1]
  114288452: proteasome subunit beta type-3-A-like [K02735; EC 3.4.25.1]
  114306037: proteasome subunit beta type-3-A [K02735; EC 3.4.25.1]
  114263952: proteasome subunit beta type-4-like isoform X1 [K02736; EC 3.4.25.1]
  114285374: proteasome subunit beta type-4-like [K02736; EC 3.4.25.1]
  114319179: proteasome subunit beta type-4-like isoform X1 [K02736; EC 3.4.25.1]
  114310325: proteasome subunit beta type-5-like [K02737; EC 3.4.25.1]
  114323618: proteasome subunit beta type-5-like isoform X1 [K02737; EC 3.4.25.1]
  PBA1 (114311235): proteasome subunit beta type-6 [K02738; EC 3.4.25.1]
  114259427: proteasome subunit beta type-7-A isoform X1 [K02739; EC 3.4.25.1]
  114318295: proteasome subunit beta type-7-A-like [K02739; EC 3.4.25.1]
  114318298: proteasome subunit beta type-7-A-like [K02739; EC 3.4.25.1]
  114307357: 26S proteasome non-ATPase regulatory subunit 2 homolog A-like isoform X1 [K03028]
  114307358: 26S proteasome non-ATPase regulatory subunit 2 homolog A-like isoform X1 [K03028]
  114318665: 26S proteasome non-ATPase regulatory subunit 2 homolog A [K03028]
  114285261: 26S proteasome non-ATPase regulatory subunit 4 homolog isoform X1 [K03029]
  114309395: 26S proteasome non-ATPase regulatory subunit 4 homolog isoform X1 [K03029]
  114270336: 26S proteasome non-ATPase regulatory subunit 14 homolog isoform X1 [K03030]
  114275309: 26S proteasome non-ATPase regulatory subunit 14 homolog [K03030]
  114310512: 26S proteasome non-ATPase regulatory subunit 14 homolog [K03030]
  114281466: 26S proteasome non-ATPase regulatory subunit 8 homolog A-like isoform X1 [K03031]
  114283705: 26S proteasome non-ATPase regulatory subunit 8 homolog A-like [K03031]
  114292011: 26S proteasome non-ATPase regulatory subunit 8 homolog A-like [K03031]
  114311634: 26S proteasome non-ATPase regulatory subunit 8 homolog A-like [K03031]
  114312027: 26S proteasome non-ATPase regulatory subunit 8 homolog A-like [K03031]
  114295075: 26S proteasome non-ATPase regulatory subunit 1 homolog A-like isoform X1 [K03032]
  114308494: 26S proteasome non-ATPase regulatory subunit 1 homolog A-like [K03032]
  114286256: probable 26S proteasome non-ATPase regulatory subunit 3 [K03033]
  EMB2107 (114268131): 26S proteasome non-ATPase regulatory subunit 12 homolog A-like [K03035]
  114323881: 26S proteasome non-ATPase regulatory subunit 12 homolog A-like [K03035]
  114282372: 26S proteasome non-ATPase regulatory subunit 11 homolog [K03036]
  114306349: 26S proteasome non-ATPase regulatory subunit 11 homolog [K03036]
  114266563: 26S proteasome non-ATPase regulatory subunit 6 [K03037]
  114261630: 26S proteasome non-ATPase regulatory subunit 7 homolog A-like [K03038]
  114274569: 26S proteasome non-ATPase regulatory subunit 7 homolog A [K03038]
  114308017: 26S proteasome non-ATPase regulatory subunit 7 homolog A-like [K03038]
  114272625: 26S proteasome non-ATPase regulatory subunit 13 homolog B-like [K03039]
  114321513: 26S proteasome non-ATPase regulatory subunit 13 homolog B [K03039]
  RPT1A (114288953): 26S proteasome regulatory subunit 7 [K03061]
  114291747: 26S proteasome regulatory subunit 6A homolog [K03061]
  114292235: 26S proteasome regulatory subunit 7-like [K03061]
  114308459: 26S proteasome regulatory subunit 7-like [K03061]
  114268240: LOW QUALITY PROTEIN: 26S proteasome regulatory subunit 4 homolog A-like [K03062]
  114278287: 26S proteasome regulatory subunit 4 homolog B-like [K03062]
  114266997: 26S proteasome regulatory subunit 6B homolog [K03063]
  114279389: 26S proteasome regulatory subunit 6B homolog [K03063]
  114267150: 26S proteasome regulatory subunit S10B homolog B-like isoform X1 [K03064]
  114277748: 26S proteasome regulatory subunit S10B homolog B [K03064]
  114270738: 26S proteasome regulatory subunit 6A homolog [K03065]
  114323238: 26S proteasome regulatory subunit 6A homolog [K03065]
  114264916: 26S proteasome regulatory subunit 8 homolog A [K03066]
  114291881: 26S proteasome regulatory subunit 8 homolog A-like [K03066]
  114308345: 26S proteasome regulatory subunit 8 homolog A-like [K03066]
  114322962: 26S proteasome regulatory subunit 8 homolog B-like [K03066]
  RPN13 (114296886): 26S proteasome regulatory subunit RPN13-like isoform X1 [K06691]
  114272216: 26S proteasome non-ATPase regulatory subunit 9 [K06693]
  114311468: probable 26S proteasome regulatory subunit p27 [K06693]
  PA200 (114274691): proteasome activator subunit 4 [K06699]
  114280514: probable proteasome inhibitor isoform X1 [K06700]
  114297378: probable proteasome inhibitor [K06700]
  114318499: protein DELETION OF SUV3 SUPPRESSOR 1(I)-like [K10881]
  114306022: cyclin-B1-2-like [K11599]
  114307102: cyclin-B1-2 [K11599]
  114307972: cyclin-B1-2-like [K11599]

The pathway described above: Proteasome - Camellia sinensis (tea plant)
KEGG pathway csin03050
Class: Genetic Information Processing > Folding, sorting and degradation
